tRNA modification in Natronococcus occultus SP4

Genome GCF_000328685.1 (Euryarchaeota); 34 of 67 orthologous groups present.

- DusA, tRNA-dihydrouridine synthase (COG0042; EC 1.3.1.91): NATOC_RS17105 (WP_015322729.1, 251 aa)
  (1) 5,6-dihydrouridine(20) in tRNA + NADP(+) = uridine(20) in tRNA + NADPH + H(+). (2) 5,6-dihydrouridine(20) in tRNA + NAD(+) = uridine(20) in tRNA + NADH + H(+)
- MiaB, tRNA A37 methylthiotransferase MiaB (COG0621; EC 2.8.4.3): NATOC_RS01860 (WP_015319714.1, 420 aa)
  N(6)-dimethylallyladenosine(37) in tRNA + (sulfur carrier)-SH + AH2 + 2 S-adenosyl-L-methionine = 2-methylsulfanyl-N(6)-dimethylallyladenosine(37) in tRNA + (sulfur carrier)-H + 5'-deoxyadenosine + L-methionine + A + S-adenosyl-L-homocysteine + 2 H(+)
- TsaC, tRNA A37 threonylcarbamoyladenosine synthetase subunit TsaC/SUA5/YrdC (COG0009; EC 2.7.7.87): NATOC_RS00140 (WP_015319370.1, 194 aa)
  L-threonine + hydrogencarbonate + ATP = L-threonylcarbamoyladenylate + diphosphate + H2O
- TsaD, tRNA A37 threonylcarbamoyltransferase TsaD (COG0533; EC 2.3.1.234): NATOC_RS10305 (WP_015321379.1, 540 aa)
  L-threonylcarbamoyladenylate + adenosine(37) in tRNA = N(6)-L-threonylcarbamoyladenosine(37) in tRNA + AMP + H(+)
- Bud32, tRNA A37 threonylcarbamoyltransferase component Bud32 (COG3642): NATOC_RS04525 (WP_015320242.1, 270 aa), NATOC_RS10305 (WP_015321379.1, 540 aa)
- Pcc1, tRNA A37 threonylcarbamoyladenosine modification (KEOPS) complex,  Pcc1 subunit (COG2892): NATOC_RS02435 (WP_015319827.1, 90 aa)
- Trm11, tRNA G10 N-methylase Trm11 (COG1041; EC 2.1.1.214): NATOC_RS18955 (WP_015323098.1, 358 aa)
  guanosine(10) in tRNA + S-adenosyl-L-methionine = N(2)-methylguanosine(10) in tRNA + S-adenosyl-L-homocysteine + H(+)
- QueC, 7-cyano-7-deazaguanine synthase (queuosine biosynthesis) (COG0603; EC 6.3.4.20): NATOC_RS04420 (WP_015320221.1, 245 aa), NATOC_RS21955 (WP_157224630.1, 418 aa)
  7-carboxy-7-carbaguanine + NH4(+) + 2 ATP = 7-cyano-7-carbaguanine + 2 AMP + 2 diphosphate + 2 H(+)
- QueD, 6-pyruvoyl-tetrahydropterin synthase (COG0720; EC 4.1.2.50): NATOC_RS04430 (WP_015320223.1, 156 aa), NATOC_RS07855 (WP_015320895.1, 125 aa)
  7,8-dihydroneopterin 3'-triphosphate + H2O = 6-carboxy-5,6,7,8-tetrahydropterin + triphosphate + acetaldehyde + 2 H(+)
- QueE, 7-carboxy-7-deazaguanine synthase NrdG/QueE (COG0602; EC:4.3.99.3): NATOC_RS04425 (WP_015320222.1, 258 aa)
  6-carboxy-5,6,7,8-tetrahydropterin + H(+) = 7-carboxy-7-carbaguanine + NH4(+)
- CCA1, tRNA nucleotidyltransferase (CCA-adding enzyme) (COG1746; EC 2.7.7.72): NATOC_RS01205 (WP_015319586.1, 469 aa)
  a tRNA precursor + 2 CTP + ATP = a tRNA with a 3' CCA end + 3 diphosphate
- Cgi121, tRNA threonylcarbamoyladenosine modification (KEOPS) complex,  Cgi121 subunit (COG1617): NATOC_RS19280 (WP_015323163.1, 165 aa)
- Gcd14, tRNA A58 N-methylase Trm61 (COG2519; EC 2.1.1.220): NATOC_RS02515 (WP_015319842.1, 227 aa), NATOC_RS03440 (WP_049888636.1, 244 aa)
  adenosine(58) in tRNA + S-adenosyl-L-methionine = N(1)-methyladenosine(58) in tRNA + S-adenosyl-L-homocysteine + H(+)
- Pus10, tRNA U54 and U55 pseudouridine synthase Pus10 (COG1258; EC 5.4.99.25): NATOC_RS03875 (WP_015320115.1, 451 aa)
  uridine(55) in tRNA = pseudouridine(55) in tRNA
- SEN2, tRNA splicing endonuclease subunit SEN34 (COG1676; EC 4.6.1.16): NATOC_RS12025 (WP_015321722.1, 345 aa)
  pretRNA = a 3'-half-tRNA molecule with a 5'-OH end + a 5'-half-tRNA molecule with a 2',3'-cyclic phosphate end + an intron with a 2',3'-cyclic phosphate and a 5'-hydroxyl terminus
- TadA, tRNA(Arg) A34 adenosine deaminase TadA (COG0590; EC 3.5.4.33): NATOC_RS20155 (WP_015323340.1, 156 aa)
  adenosine(34) in tRNA + H2O + H(+) = inosine(34) in tRNA + NH4(+)
- Tgt, Queuine/archaeosine tRNA-ribosyltransferase (COG0343; EC 2.4.2.29): NATOC_RS03935 (WP_015320125.1, 493 aa)
  7-aminomethyl-7-carbaguanine + guanosine(34) in tRNA = 7-aminomethyl-7-carbaguanosine(34) in tRNA + guanine
- TiaS, tRNA(Ile2) C34 agmatinyltransferase TiaS (COG1571; EC 6.3.4.22): NATOC_RS06405 (WP_015320607.1, 429 aa)
  cytidine(34) in tRNA(Ile2) + agmatine + ATP + H2O = 2-agmatinylcytidine(34) in tRNA(Ile2) + AMP + 2 phosphate + 2 H(+)
- TilS, tRNA(Ile)-lysidine synthase TilS/MesJ or tRNA-C32 2-thiocytidine synthase TtcA (COG0037; EC 6.3.4.19;EC 2.8.1.-): NATOC_RS08975 (WP_015321115.1, 321 aa)
  cytidine(34) in tRNA(Ile2) + L-lysine + ATP = lysidine(34) in tRNA(Ile2) + AMP + diphosphate + H(+)
- TmcA, tRNA(Met) C34 N-acetyltransferase TmcA (COG1444; EC 2.3.1.193): NATOC_RS08535 (WP_015321028.1, 753 aa)
  cytidine(34) in elongator tRNA(Met) + acetyl-CoA + ATP + H2O = N(4)-acetylcytidine(34) in elongator tRNA(Met) + ADP + phosphate + CoA + H(+)
- Trm4, tRNA-C34 or C48 C5-methylase Trm4/Trm9 (COG0144; EC:2.1.1.229;EC 2.1.1.-): NATOC_RS17840 (WP_015322884.1, 302 aa)
  5-(carboxymethyl)uridine(34) in tRNA + S-adenosyl-L-methionine = 5-(2-methoxy-2-oxoethyl)uridine(34) in tRNA + S-adenosyl-L-homocysteine
- Trm5, tRNA-G37 N-methylase Trm5 (COG2520; EC 2.1.1.228): NATOC_RS00395 (WP_015319423.1, 425 aa), NATOC_RS13035 (WP_015321916.1, 342 aa)
  guanosine(37) in tRNA + S-adenosyl-L-methionine = N(1)-methylguanosine(37) in tRNA + S-adenosyl-L-homocysteine + H(+)
- Trm7, tRNA-C32/G34 (ribose-2'-O)-methylase Trm7 (COG0293; EC 2.1.1.205): NATOC_RS18675 (WP_015323044.1, 261 aa)
  cytidine(32)/guanosine(34) in tRNA + 2 S-adenosyl-L-methionine = 2'-O-methylcytidine(32)/2'-O-methylguanosine(34) in tRNA + 2 S-adenosyl-L-homocysteine + 2 H(+)
- TrmJ, tRNA-C32,U32 (ribose-2'-O)-methylase TrmJ or a related methyltransferase (COG0565; EC 2.1.1.200): NATOC_RS08235 (WP_015320973.1, 260 aa)
  (1) cytidine(32) in tRNA + S-adenosyl-L-methionine = 2'-O-methylcytidine(32) in tRNA + S-adenosyl-L-homocysteine + H(+). (2) uridine(32) in tRNA + S-adenosyl-L-methionine = 2'-O-methyluridine(32) in tRNA + S-adenosyl-L-homocysteine + H(+)
- CmoM, tRNA-U34 5-carboxymethoxyuridine methylase CmoM (COG2227; EC:2.1.1.-): NATOC_RS05840 (WP_015320507.1, 205 aa)
- TrmN6, tRNA1(Val) A37 N6-methylase TrmN6 (COG4123; EC 2.1.1.223): NATOC_RS18770 (WP_015323061.1, 261 aa)
  adenosine(37) in tRNA1(Val) + S-adenosyl-L-methionine = N(6)-methyladenosine(37) in tRNA1(Val) + S-adenosyl-L-homocysteine + H(+)
- TrmR, tRNA 5-hydroxyU34 O-methylase TrmR/YrrM (COG4122; EC 2.1.1.-): NATOC_RS06840 (WP_015320696.1, 230 aa)
- TrmY, tRNA pseudouridine-54 N-methylase (COG1901; EC 2.1.1.257): NATOC_RS03900 (WP_015320119.1, 198 aa)
  pseudouridine(54) in tRNA + S-adenosyl-L-methionine = N(1)-methylpseudouridine(54) in tRNA + S-adenosyl-L-homocysteine + H(+)
- Trm1, tRNA-G26 N,N-dimethylase Trm1 (COG1867; EC 2.1.1.216): NATOC_RS10550 (WP_015321426.1, 371 aa)
  guanosine(26) in tRNA + 2 S-adenosyl-L-methionine = N(2)-dimethylguanosine(26) in tRNA + 2 S-adenosyl-L-homocysteine + 2 H(+)
- TruA, tRNA-U38,U39,U40 pseudouridine synthase TruA (COG0101; EC 5.4.99.12): NATOC_RS11810 (WP_015321682.1, 289 aa)
  uridine(38/39/40) in tRNA = pseudouridine(38/39/40) in tRNA
- TruB, tRNA-U55 pseudouridine synthase TruB (COG0130; EC 5.4.99.25): NATOC_RS16460 (WP_015322609.1, 300 aa)
  uridine(55) in tRNA = pseudouridine(55) in tRNA
- TruD, tRNA(Glu) U13 pseudouridine synthase TruD (COG0585; EC 5.4.99.27): NATOC_RS02470 (WP_015319833.1, 470 aa)
  uridine(13) in tRNA = pseudouridine(13) in tRNA
- Tyw1, Wyosine [tRNA(Phe)-imidazoG37] synthetase (COG0731; EC 4.1.3.44): NATOC_RS12645 (WP_015321837.1, 337 aa)
  N(1)-methylguanosine(37) in tRNA(Phe) + pyruvate + S-adenosyl-L-methionine = 4-demethylwyosine(37) in tRNA(Phe) + 5'-deoxyadenosine + L-methionine + CO2 + H2O
- , Predicted subunit of tRNA(5-methylaminomethyl-2-thiouridylate) methyltransferase (COG2117): NATOC_RS11325 (WP_015321585.1, 196 aa)
Not found in this genome: MiaA (COG0324), MiaE (COG4445), TsaB (COG1214), TsaE (COG0802), TcdA (COG1179), TrmB (COG0220), TrmD (COG0336), MnmA (COG0482), MnmC (COG4121), MnmE (COG0486), MnmG (COG0445), PcnB (COG0617), QueA (COG0809), QueFC (COG0780), QueG (COG1600), SelU (COG2603), SpoU (COG0566), Tan1 (COG1818), RluF (COG1187), Thg1 (COG4021), TmcAL (COG1323), Trl1 (COG5324), TrmA (COG2265), TrmFO (COG1206), Dcm (COG0270), CmoB (COG0500), TapT (COG1187), TrmK (COG2384), TrmL (COG0219), TrmO (COG1720), Trm10 (COG2419), Trm14 (COG0116), Tyw3 (COG1590)
